Organism: Avicennia marina
Source: MapMan bin assignment (PLAZA 5.0)

Genes assigned to this bin (2):
- MSTRG.462
- MSTRG.3041

MapMan bin: Amino acid metabolism > biosynthesis > aspartate family > aspartate-derived amino acids > aspartate kinase
Identifier: 4.1.2.2.1
Parent bin: Amino acid metabolism > biosynthesis > aspartate family > aspartate-derived amino acids
